MapMan bin: Redox homeostasis > ascorbate-based redox regulation > ascorbate metabolism > L-galactose biosynthesis pathway > L-galactose-1-phosphate phosphatase (VTC4)
Species: Allium sativum
Database: MapMan bin assignment (PLAZA 5.0)
Identifier: 10.5.6.1.6
Parent bin: Redox homeostasis > ascorbate-based redox regulation > ascorbate metabolism > L-galactose biosynthesis pathway

Genes assigned to this bin (1):
- Asa8G02355
